# Pbr010535.1 targets

Organism: Pyrus bretschneideri
Source: PlantRegMap
Method: promoter motif matches that lie in conserved elements or pass the FunTFBS conservation filter

Targets with a functional binding site (FunTFBS) (10):
Pbr006275.1, Pbr009745.1, Pbr013681.1, Pbr013850.1, Pbr016095.1, Pbr018367.1, Pbr035019.2, Pbr039341.1, Pbr041208.2, Pbr041572.1

Targets with a motif in a conserved element (18):
Pbr000530.1, Pbr001388.1, Pbr011476.2, Pbr011605.1, Pbr013044.1, Pbr015170.1, Pbr017321.1, Pbr017395.1, Pbr019135.1, Pbr027871.3, Pbr028156.1, Pbr032267.1, Pbr032937.1, Pbr035462.1, Pbr035713.1, Pbr036965.1, Pbr038081.1, Pbr041681.1
